One subsystem of AGORA2 Cutibacterium acnes ERR2221379, a genome-scale metabolic model of Cutibacterium acnes ERR2221379, version 2.01: 5 reactions and 7 genes.

1. b-galactosidase, EC 3.2.1.23
   H2O + Lactose => D-Galactose + D-glucose  (cytosol)
   Genes: ERR2221379.contigs.RAST.CDS.327 or ERR2221379.contigs.RAST.CDS.453 or ERR2221379.contigs.RAST.CDS.328
   MetaNetX MNXR93705

2. Galactokinase, EC 2.7.1.6
   ATP + D-Galactose => ADP + D-galactopyranose 1-phosphate + H+  (cytosol)
   Genes: ERR2221379.contigs.RAST.CDS.826 or ERR2221379.contigs.RAST.CDS.1047
   MetaNetX MNXR32659

3. UDPglucose-Hexose-1-Phosphate Uridylyltransferase, EC 2.7.7.12
   D-galactopyranose 1-phosphate + UDPglucose <=> D-Glucose 1-phosphate + UDP-D-galactose(2-)  (cytosol)
   KEGG R00955; MetaNetX MNXR105090

4. UTP-Glucose-1-Phosphate Uridylyltransferase, EC 2.7.7.9
   D-Glucose 1-phosphate + H+ + UTP <=> Diphosphate + UDPglucose  (cytosol)
   Genes: ERR2221379.contigs.RAST.CDS.1633
   MetaNetX MNXR69105

5. UDPglucose 4-Epimerase, EC 5.1.3.2
   UDPglucose <=> UDP-D-galactose(2-)  (cytosol)
   Genes: ERR2221379.contigs.RAST.CDS.1186
   KEGG R00291; MetaNetX MNXR105057

Subsystem: Galactose metabolism